Multi-process regulation > phosphatidylinositol and inositol phosphate system > biosynthesis > myo-inositol-1-phosphate synthase (MIPS)
Lonicera japonica, MapMan bin assignment (PLAZA 5.0)

Identifier: 27.5.1.3
Parent bin: Multi-process regulation > phosphatidylinositol and inositol phosphate system > biosynthesis

Genes assigned to this bin (3):
- Lj2A553T26
- Lj4A883T23
- Lj4A881T27
